Cell cycle organisation > mitosis and meiosis > chromosome segregation > kinetochore proteins > NDC80 outer kinetochore complex > component SPC25
Allium sativum, MapMan bin assignment (PLAZA 5.0)

Identifier: 13.3.2.3.2.3
Parent bin: Cell cycle organisation > mitosis and meiosis > chromosome segregation > kinetochore proteins > NDC80 outer kinetochore complex

Genes assigned to this bin (1):
- Asa7G05085
